MapMan bin: Protein modification > phosphorylation > protein serine/threonine phosphatase superfamily > PPM/PP2C Mn/Mg-dependent phosphatase families > clade H phosphatase
Species: Zea mays
Database: MapMan bin assignment (MapMan store resource 537)
Identifier: 18.4.25.2.8
Parent bin: Protein modification > phosphorylation > protein serine/threonine phosphatase superfamily > PPM/PP2C Mn/Mg-dependent phosphatase families

Genes assigned to this bin (12):
- LOC100272395 (uncharacterized LOC100272395)
- LOC100273605 (uncharacterized LOC100273605)
- LOC100273174 (putative protein phosphatase 2C family protein)
- LOC100283146 (catalytic/ protein phosphatase type 2C)
- LOC100283184 (uncharacterized LOC100283184)
- LOC100286097 (uncharacterized LOC100286097)
- LOC100285147 (uncharacterized LOC100285147)
- LOC100382524 (uncharacterized LOC100382524)
- LOC103645558 (probable protein phosphatase 2C 33)
- LOC100384560 (putative protein phosphatase 2C family protein)
- LOC100280394 (putative protein phosphatase 2C family protein)
- LOC100284946 (catalytic/ protein phosphatase type 2C)
